PRKCZ: predicted functional interactions
Reactome functional interaction network. Organism: Homo sapiens.

PRKCZ has a predicted functional interaction (classifier score) with ABL1 (0.88), AGER (0.92), AKT2 (0.93), AKT3 (0.92), BRSK1 (0.92), CAP1 (0.89), CDK1 (0.88), CSNK1E (0.88), CSNK2A1 (0.92), CSNK2A3 (0.92), DAPK3 (0.92), DDX3X (0.89), DNAJA1 (0.89), GDI2 (0.89), GNB2 (0.89), HDAC6 (0.89), HMGB1 (0.89), HMGB2 (0.89), HSP90AB1 (0.89), HSPA1A (0.89), HSPA1B (0.89), HSPA5 (0.89), HSPA8 (0.89), HSPA9 (0.89), LLGL1 (0.95), LLGL2 (0.95), MAP2K5 (0.92), MAP3K14 (0.88), MAPK12 (0.88), MAPK15 (0.92), MAPK6 (0.88), MAPK7 (0.93), PA2G4 (0.89), PAK1 (0.92), PARD6B (0.93), PARD6G (0.93), PPP2CA (0.94), PRKACA (0.88), PRKCA (0.92), PRKCD (0.92), PRKCE (0.89), PRKCI (0.91), PRKCQ (0.88), PRKD1 (0.89), PTPRZ1 (0.92), RICTOR (0.89), RPS6KB1 (0.88), STUB1 (0.89), TAB1 (0.92), TUBB4B (0.89), TXNDC5 (0.89), VHL (0.93).